A KEGG organism pathway
Organism: Cytobacillus pseudoceanisediminis (Prokaryotes > Bacteria > Bacilli > Cytobacillus)
Derived from the reference map by orthology, which does not show that the pathway is active here.
Only part of this genome's gene assignments is listed here.

Genes
- ligA (M5V91_20295): DNA ligase (NAD+) [K01972; EC 6.5.1.2]
- pcrA (M5V91_20300): DNA helicase PcrA [K03657; EC 5.6.2.4]
- uvrA (M5V91_24880): excinuclease ABC subunit A [K03701]
- uvrC (M5V91_27395): excinuclease ABC subunit C [K03703]

The pathway described above: Nucleotide excision repair - Cytobacillus pseudoceanisediminis
KEGG pathway cpss03420
Class: Genetic Information Processing > Replication and repair

Nucleotide excision repair (NER) is a mechanism to recognize and repair bulky DNA damage caused by compounds, environmental carcinogens, and exposure to UV-light. In humans hereditary defects in the NER pathway are linked to at least three diseases: xeroderma pigmentosum (XP), Cockayne syndrome (CS), and trichothiodystrophy (TTD). The repair of damaged DNA involves at least 30 polypeptides within two different sub-pathways of NER known as transcription-coupled repair (TCR-NER) and global genome repair (GGR-NER). TCR refers to the expedited repair of lesions located in the actively transcribed strand of genes by RNA polymerase II (RNAP II). In GGR-NER the first step of damage recognition involves XPC-hHR23B complex together with XPE complex (in prokaryotes, uvrAB complex). The following steps of GGR-NER and TCR-NER are similar.
